One subsystem of Lactobacillus_kitasatonis_MAG_01__testmultiplegenomes_RAST_fbamodel_SEED_model (TheMEMOLab/SalmonMicrobialGenomeAtlas_SMGA), a genome-scale metabolic model of Lactobacillus kitasatonis: 3 reactions and 2 genes.
The model file names no subsystems; reactions are grouped by the subsystem or pathway that their identifiers have in BiGG, VMH, KEGG or MetaCyc, so a group may be only a fragment of its pathway.

reaction | equation | compartment | EC | gene rule | PMID
ATP:D-fructose-6-phosphate 1-phosphotransferase | ATP + D-fructose-6-phosphate => ADP + H+ + D-fructose-1,6-bisphosphate | cytosol_0 | 2.7.1.11 | Lactobacillus_kitasatonis_MAG_01__testmultiplegenomes.RAST.CDS.1708 | -
D fructose 1 6 bisphosphate D glyceraldehyde 3 phosphate lyase glycerone phosphate forming | D-fructose-1,6-bisphosphate <=> Glycerone-phosphate + Glyceraldehyde3-phosphate | cytosol_0 | 4.1.2.13 | Lactobacillus_kitasatonis_MAG_01__testmultiplegenomes.RAST.CDS.1997 | -
S-(hydroxymethyl)glutathione synthase | GSH + Formaldehyde <=> S-(Hydroxymethyl)glutathione | cytosol_0 | 4.4.1.22 | unknown gene | -

Subsystem: Methane metabolism